Fatty acid beta-oxidation in Bacillus spizizenii TU-B-10

Class: Lipid metabolism. Proteins placed by automatic annotation (unreviewed entries).

Member: 3-hydroxyacyl-CoA dehydrogenase (EC 1.1.1.35). Genes: GYO_3586 (G4P0I3)
  a (3S)-3-hydroxyacyl-CoA + NAD(+) = a 3-oxoacyl-CoA + NADH + H(+) [RHEA:22432]
